1,6-anhydro-N-acetylmuramate degradation in Photobacterium damselae subsp. damselae CIP 102761

Class: Amino-sugar metabolism. Proteins placed by automatic annotation (unreviewed entries).

Member: anhydro-N-acetylmuramic acid kinase (EC 2.7.1.170). Genes: anmK (VDA_001945, D0YX86)
  1,6-anhydro-N-acetyl-beta-muramate + ATP + H2O = N-acetyl-D-muramate 6-phosphate + ADP + H(+) [RHEA:24952]
Member: N-acetylmuramic acid 6-phosphate etherase (EC 4.2.1.126). Genes: murQ (VDA_000543, D0Z292)
  N-acetyl-D-muramate 6-phosphate + H2O = N-acetyl-D-glucosamine 6-phosphate + (R)-lactate [RHEA:26410]
